A KEGG organism pathway
Organism: Gallaecimonas kandeliae (Prokaryotes > Bacteria > Enterobacteria > Gallaecimonas)
Projected from a reference pathway through KEGG orthologs, so not all of it need apply to this organism.

Interactions and regulation (reference wiring, genes placed by orthology)
- Orthophosphate is linked to phoR (relation type not given).
- phoR activates phoB by phosphorylation.
- phoB induces expression of PVT67_13730 [ALP].
- Magnesium cation is linked to PVT67_12155 [phoQ] (relation type not given).
- PVT67_12155 [phoQ] activates PVT67_12150 [phoP] by phosphorylation.
- Polymyxin B is linked to PVT67_12155 [phoQ] (relation type not given).
- Potassium cation is linked to envZ (relation type not given).
- envZ activates ompR by phosphorylation.
- rstB activates rstA by phosphorylation.
- PVT67_17745 [cpxA] activates PVT67_17750 [cpxR] by phosphorylation.
- D-Glucose is linked to rcsF (relation type not given).
- csrA induces expression of barA.
- barA activates uvrY by phosphorylation.
- Copper is linked to PVT67_17045 [cusS] (relation type not given).
- PVT67_17045 [cusS] activates PVT67_17040 [cusR] by phosphorylation.
- PVT67_03560 [baeS] activates PVT67_03565 [baeR]/PVT67_12925 [baeR] by phosphorylation.
- PVT67_07160 [evgS] activates PVT67_07155 [evgA] by phosphorylation.
- L-Noradrenaline/L-Adrenaline activates PVT67_13555 [qseC].
- Ubiquinone/Menaquinone/2-Demethylmenaquinone inhibits arcB.
- arcB activates arcA by phosphorylation.
- glnD activates glnB/PVT67_02400 [glnB].
- glnB/PVT67_02400 [glnB] activates glnL.
- glnL activates glnG by phosphorylation.
- glnG induces expression of glnA.
- Nitrogen is linked to glnL (relation type not given).
- PVT67_16420 [atoC] induces expression of PVT67_06430 [atoE] and PVT67_06270 [ACAT]/PVT67_14285 [ACAT].
- PVT67_02015 [rpoN] induces expression of PVT67_02290 [pilA].
- L-Noradrenaline/L-Adrenaline is linked to PVT67_13555 [qseC] (relation type not given).
- The complex of PVT67_05825 [cheA]/PVT67_07395 [cheA] + PVT67_03280 [aer] group (PVT67_03280 [aer], PVT67_03660 [aer], PVT67_08960 [aer], PVT67_10220 [aer], PVT67_02470 [mcp], PVT67_03850 [mcp], PVT67_06165 [mcp], PVT67_06330 [mcp], PVT67_07225 [mcp], PVT67_07410 [mcp], PVT67_08010 [mcp], PVT67_08330 [mcp], PVT67_13790 [mcp], PVT67_16975 [mcp], PVT67_18095 [mcp]) + PVT67_05850 [cheW] group (PVT67_05850 [cheW], PVT67_05855 [cheW], PVT67_07400 [cheW], PVT67_07405 [cheW]) activates cheY/PVT67_02800 [cheY]/PVT67_07390 [cheY], PVT67_05830 [cheB]/PVT67_07425 [cheB] and PVT67_05540 [cheV] by phosphorylation.
- PVT67_05830 [cheB]/PVT67_07425 [cheB] inhibits PVT67_03280 [aer] group by demethylation.
- PVT67_05545 [cheR]/PVT67_07415 [cheR] activates PVT67_03280 [aer] group by methylation.
- PVT67_05705 [flrA] induces expression of PVT67_05710 [flrB].
- PVT67_05710 [flrB] activates PVT67_04520 [flrC]/PVT67_05715 [flrC] by phosphorylation.
- PVT67_02015 [rpoN] induces expression of PVT67_05710 [flrB].
- Pyruvate activates PVT67_07245 [btsS].
- PVT67_07245 [btsS] activates btsR by phosphorylation.
- PVT67_04305 [regB] activates PVT67_04310 [regA] by phosphorylation.
- PVT67_04310 [regA] induces expression of petA, PVT67_02115 [CYTB], PVT67_02120 [CYC1], ccoN, ccoO, PVT67_08890 [ccoQ], ccoP, PVT67_05390 [cydA]/PVT67_16410 [cydA], cydB and cydX.
- flgM inhibits PVT67_04660 [fliA]/PVT67_05810 [fliA].

Genes
- phoR (PVT67_13680): phosphate regulon sensor histidine kinase PhoR [K07636; EC 2.7.13.3]
- phoB (PVT67_13685): phosphate regulon transcriptional regulator PhoB [K07657]
- PVT67_13730: alkaline phosphatase [K01077; EC 3.1.3.1]
- pstS (PVT67_03625): phosphate ABC transporter substrate-binding protein PstS [K02040]
- PVT67_13675: phosphate ABC transporter substrate-binding protein PstS family protein [K02040]
- PVT67_12155: ATP-binding protein [K07637; EC 2.7.13.3]
- PVT67_12150: response regulator [K07660]
- envZ (PVT67_01140): two-component system sensor histidine kinase EnvZ [K07638; EC 2.7.13.3]
- ompR (PVT67_01135): two-component system response regulator OmpR [K07659]
- PVT67_17745: ATP-binding protein [K07640; EC 2.7.13.3]
- PVT67_17750: response regulator [K07662]
- rstB (PVT67_13170): two-component system sensor histidine kinase RstB [K07639; EC 2.7.13.3]
- rstA (PVT67_13175): two-component system response regulator RstA [K07661]
- PVT67_03560: ATP-binding protein [K07642; EC 2.7.13.3]
- PVT67_03565: response regulator [K07664]
- PVT67_12925: response regulator [K07664]
- PVT67_17045: heavy metal sensor histidine kinase [K07644; EC 2.7.13.3]
- PVT67_17040: heavy metal response regulator transcription factor [K07665]
- PVT67_13555: ATP-binding protein [K07645; EC 2.7.13.3]
- lafA (PVT67_04630): lateral flagellin LafA [K02406]
- PVT67_05605: flagellin [K02406]
- PVT67_05610: flagellin [K02406]
- PVT67_04660: FliA/WhiG family RNA polymerase sigma factor [K02405]
- PVT67_05810: RNA polymerase sigma factor FliA [K02405]
- motA (PVT67_04665): flagellar motor stator protein MotA [K02556]
- PVT67_05835: flagellar motor protein [K02556]
- pomA (PVT67_14710): flagellar motor protein PomA [K02556]
- arcB (PVT67_14315): aerobic respiration two-component sensor histidine kinase ArcB [K07648; EC 2.7.13.3]
- arcA (PVT67_14310): two-component system response regulator ArcA [K07773]
- PVT67_00865: COX15/CtaA family protein [K02259; EC 1.17.99.9]
- dnaA (PVT67_00005): chromosomal replication initiator protein DnaA [K02313]
- PVT67_06345: NAD-dependent malic enzyme [K00027; EC 1.1.1.38]
- PVT67_09915: ATP-binding cassette domain-containing protein [K09697; EC 7.2.2.4]
- PVT67_09910: ABC transporter permease [K09696]
- PVT67_07245: sensor histidine kinase [K27882; EC 2.7.13.3]
- btsR (PVT67_07250): two-component system response regulator BtsR [K27883]
- rcsF (PVT67_12600): Rcs stress response system protein RcsF [K06080]
- barA (PVT67_04075): two-component sensor histidine kinase BarA [K07678; EC 2.7.13.3]
- uvrY (PVT67_08565): UvrY/SirA/GacA family response regulator transcription factor [K07689]
- csrA (PVT67_04200): carbon storage regulator CsrA [K03563]
- PVT67_07160: transporter substrate-binding domain-containing protein [K07679; EC 2.7.13.3]
- PVT67_07155: response regulator transcription factor [K07690]
- glnD (PVT67_12730): [protein-PII] uridylyltransferase [K00990; EC 2.7.7.59]
- PVT67_02400: P-II family nitrogen regulator [K04751]
- glnB (PVT67_14965): nitrogen regulatory protein P-II [K04751]
- glnL (PVT67_17785): nitrogen regulation protein NR(II) [K07708; EC 2.7.13.3]
- glnG (PVT67_17780): nitrogen regulation protein NR(I) [K07712]
- glnA (PVT67_17795): glutamate--ammonia ligase [K01915; EC 6.3.1.2]
- PVT67_16420: sigma-54 dependent transcriptional regulator [K07714]
- PVT67_06430: TIGR00366 family protein [K02106]
- PVT67_06270: acetyl-CoA C-acyltransferase [K00626; EC 2.3.1.9]
- PVT67_14285: acetyl-CoA C-acetyltransferase [K00626; EC 2.3.1.9]
- PVT67_02015: RNA polymerase factor sigma-54 [K03092]
- PVT67_02290: prepilin-type N-terminal cleavage/methylation domain-containing protein [K02650]
- PVT67_05545: protein-glutamate O-methyltransferase CheR [K00575; EC 2.1.1.80]
- PVT67_07415: protein-glutamate O-methyltransferase CheR [K00575; EC 2.1.1.80]
- PVT67_02470: methyl-accepting chemotaxis protein [K03406]
- PVT67_03850: methyl-accepting chemotaxis protein [K03406]
- PVT67_06165: methyl-accepting chemotaxis protein [K03406]
- PVT67_06330: methyl-accepting chemotaxis protein [K03406]
- PVT67_07225: methyl-accepting chemotaxis protein [K03406]
- PVT67_07410: methyl-accepting chemotaxis protein [K03406]
- PVT67_08010: methyl-accepting chemotaxis protein [K03406]
- PVT67_08330: methyl-accepting chemotaxis protein [K03406]
- PVT67_13790: methyl-accepting chemotaxis protein [K03406]
- PVT67_16975: methyl-accepting chemotaxis protein [K03406]
- PVT67_18095: methyl-accepting chemotaxis protein [K03406]
- PVT67_03280: PAS domain-containing methyl-accepting chemotaxis protein [K03776]
- PVT67_03660: methyl-accepting chemotaxis protein [K03776]
- PVT67_08960: PAS domain-containing methyl-accepting chemotaxis protein [K03776]
- PVT67_10220: PAS domain-containing methyl-accepting chemotaxis protein [K03776]
- PVT67_05850: chemotaxis protein CheW [K03408]
- PVT67_05855: chemotaxis protein CheW [K03408]
- PVT67_07400: chemotaxis protein CheW [K03408]
- PVT67_07405: chemotaxis protein CheW [K03408]
- PVT67_05825: chemotaxis protein CheA [K03407; EC 2.7.13.3]
- PVT67_07395: chemotaxis protein CheA [K03407; EC 2.7.13.3]
- PVT67_02800: response regulator [K03413]
- cheY (PVT67_05815): chemotaxis response regulator CheY [K03413]
- PVT67_07390: response regulator [K03413]
- PVT67_05830: chemotaxis response regulator protein-glutamate methylesterase [K03412; EC 3.1.1.61, 3.5.1.44]
- PVT67_07425: chemotaxis response regulator protein-glutamate methylesterase [K03412; EC 3.1.1.61, 3.5.1.44]
- PVT67_05540: chemotaxis protein CheV [K03415]
- PVT67_03070: TRAP transporter substrate-binding protein [K11688]
- PVT67_03075: TRAP transporter small permease [K11689]
- dctM (PVT67_03080): C4-dicarboxylate TRAP transporter large permease protein DctM [K11690]
- PVT67_05705: sigma-54 dependent transcriptional regulator [K10941]
- PVT67_05710: ATP-binding protein [K10942; EC 2.7.13.3]
- PVT67_04520: sigma-54 dependent transcriptional regulator [K10943]
- PVT67_05715: sigma-54 dependent transcriptional regulator [K10943]
- crp (PVT67_16460): cAMP-activated global transcriptional regulator CRP [K10914]
- glsB (PVT67_12565): glutaminase B [K01425; EC 3.5.1.2]
- PVT67_04305: ATP-binding protein [K15011; EC 2.7.13.3]
- PVT67_04310: response regulator [K15012]
- petA (PVT67_02110): ubiquinol-cytochrome c reductase iron-sulfur subunit [K00411; EC 7.1.1.8]
- PVT67_02115: cytochrome bc complex cytochrome b subunit [K00412]
- PVT67_02120: cytochrome c1 [K00413]
- ccoN (PVT67_08900): cytochrome-c oxidase, cbb3-type subunit I [K00404; EC 7.1.1.9]
- ccoO (PVT67_08895): cytochrome-c oxidase, cbb3-type subunit II [K00405]
- PVT67_08890: cbb3-type cytochrome c oxidase subunit 3 [K00407]
- ccoP (PVT67_08885): cytochrome-c oxidase, cbb3-type subunit III [K00406]
- PVT67_05390: cytochrome ubiquinol oxidase subunit I [K00425; EC 7.1.1.7]
- PVT67_16410: cytochrome ubiquinol oxidase subunit I [K00425; EC 7.1.1.7]
- cydB (PVT67_05395): cytochrome d ubiquinol oxidase subunit II [K00426; EC 7.1.1.7]
- cydB (PVT67_16405): cytochrome d ubiquinol oxidase subunit II [K00426; EC 7.1.1.7]
- cydX (PVT67_05400): cytochrome bd-I oxidase subunit CydX [K00424; EC 7.1.1.7]
- tolC (PVT67_13870): outer membrane channel protein TolC [K12340]
- PVT67_05945: SLBB domain-containing protein [K01991]
- PVT67_06025: polysaccharide export protein [K01991]
- PVT67_06030: low molecular weight phosphotyrosine protein phosphatase [K25307; EC 3.1.3.48]
- PVT67_09270: low molecular weight phosphotyrosine protein phosphatase [K25307; EC 3.1.3.48]
- PVT67_06035: polysaccharide biosynthesis tyrosine autokinase [K16692; EC 2.7.10.3]
- flgM (PVT67_04560): flagellar biosynthesis anti-sigma factor FlgM [K02398]
- flgM (PVT67_05530): flagellar biosynthesis anti-sigma factor FlgM [K02398]

Name of this pathway: Two-component system - Gallaecimonas kandeliae
KEGG pathway gkn02020
Class: Environmental Information Processing > Signal transduction
